Thiamine diphosphate biosynthesis in Fructobacillus pseudoficulneus

Class: Cofactor biosynthesis. Proteins placed by automatic annotation (unreviewed entries).

Sub-pathway: 4-methyl-5-(2-phosphoethyl)-thiazole from 5-(2-hydroxyethyl)-4-methylthiazole
Step 1 of 1: hydroxyethylthiazole kinase (EC 2.7.1.50). Genes: thiM (FPFC_020130, A0A3F3GSL8)
  5-(2-hydroxyethyl)-4-methylthiazole + ATP = 4-methyl-5-(2-phosphooxyethyl)-thiazole + ADP + H(+) [RHEA:24212]

Sub-pathway: thiamine phosphate from 4-amino-2-methyl-5-diphosphomethylpyrimidine and 4-methyl-5-(2-phosphoethyl)-thiazole
Step 1 of 1: thiamine phosphate synthase (EC 2.5.1.3). Genes: thiE (FPFC_020140, A0A3F3GWA6)
  2-[(2R,5Z)-2-carboxy-4-methylthiazol-5(2H)-ylidene]ethyl phosphate + 4-amino-2-methyl-5-(diphosphooxymethyl)pyrimidine + 2 H(+) = thiamine phosphate + CO2 + diphosphate [RHEA:47844]
  2-(2-carboxy-4-methylthiazol-5-yl)ethyl phosphate + 4-amino-2-methyl-5-(diphosphooxymethyl)pyrimidine + 2 H(+) = thiamine phosphate + CO2 + diphosphate [RHEA:47848]
  4-methyl-5-(2-phosphooxyethyl)-thiazole + 4-amino-2-methyl-5-(diphosphooxymethyl)pyrimidine + H(+) = thiamine phosphate + diphosphate [RHEA:22328]

Not placed at a step:
Member: aminopyrimidine aminohydrolase (EC 3.5.99.2). Genes: FPFC_070170 (A0A3F3GVM6), FPFC_020160 (A0A3F3H6X9)
  4-amino-5-aminomethyl-2-methylpyrimidine + H2O = 4-amino-5-hydroxymethyl-2-methylpyrimidine + NH4(+) [RHEA:31799]
  thiamine + H2O = 5-(2-hydroxyethyl)-4-methylthiazole + 4-amino-5-hydroxymethyl-2-methylpyrimidine + H(+) [RHEA:17509]
